# Glutathione metabolism - Enterococcus casseliflavus
KEGG pathway ecas00480
Organism: Enterococcus casseliflavus (Prokaryotes > Bacteria > Bacilli > Enterococcus)
The steps and any description are KEGG's general ones. This genome's genes are matched to them by orthology.
Class: Metabolism > Metabolism of other amino acids

## Reactions
- L-Glutamate => gamma-L-Glutamyl-L-cysteine. ATP + L-Glutamate + L-Cysteine <=> ADP + Orthophosphate + gamma-L-Glutamyl-L-cysteine (R00894, EC 6.3.2.2). Catalysed by glutamate---cysteine ligase / glutathione synthase: ECBG_01440.
- gamma-L-Glutamyl-L-cysteine => Glutathione. ATP + gamma-L-Glutamyl-L-cysteine + Glycine <=> ADP + Orthophosphate + Glutathione (R00497, EC 6.3.2.3). Catalysed by glutamate---cysteine ligase / glutathione synthase: ECBG_01440.
- NADPH + Glutathione disulfide => NADP+ + Glutathione. 2 Glutathione + NADP+ <=> Glutathione disulfide + NADPH + H+ (R00115, EC 1.8.1.7). Catalysed by glutathione reductase (NADPH): ECBG_00941, ECBG_02998.
- Glutathione => Glutathione disulfide. Hydrogen peroxide + 2 Glutathione <=> Glutathione disulfide + 2 H2O (R00274, EC 1.11.1.9). Catalysed by glutathione peroxidase: ECBG_00700.
- NADP+ => NADPH. Isocitrate + NADP+ <=> 2-Oxoglutarate + CO2 + NADPH + H+ (R00267, EC 1.1.1.42). Catalysed by isocitrate dehydrogenase: ECBG_01451.
- NADP+ => NADPH. 6-Phospho-D-gluconate + NADP+ <=> D-Ribulose 5-phosphate + CO2 + NADPH + H+ (R01528, EC 1.1.1.44). Catalysed by 6-phosphogluconate dehydrogenase: ECBG_02949.
- NADP+ => NADPH. beta-D-Glucose 6-phosphate + NADP+ <=> D-Glucono-1,5-lactone 6-phosphate + NADPH + H+ (R02736, EC 1.1.1.363, 1.1.1.49). Catalysed by glucose-6-phosphate 1-dehydrogenase: ECBG_02853.
